A KEGG organism pathway
Organism: Megalopta genalis (Eukaryotes > Animals > Insects > Hymenoptera)
The steps and any description are KEGG's general ones. This genome's genes are matched to them by orthology.

[Interactions and regulation (reference wiring, genes placed by orthology)]
117226373 [ATR] phosphorylates Fancm and FANCI.
117226373 [ATR] phosphorylates 117217654 [BRCA1].
The complex of Usp1 + 117227453 [WDR48] inhibits Fancl.
The complex of Fancm + Fancl + 117217725 [UBE2T] ubiquitinates FANCI.
The complex of Blm + 117219223 [RMI1] + Top3beta/Top3alpha binds Fancm and RpA-70/117223550 [RFA2]/117229872 [RPA3].
117221979 [BRIP1] binds 117218301 [BRCA2].
117221979 [BRIP1] activates the complex of Mlh1 + Pms2.
117218301 [BRCA2] activates 117219205 [RAD51].
117226398 [FAN1] activates the complex of Mlh1 + Pms2.

[Genes]
117226373: serine/threonine-protein kinase atr-like isoform X1 [K06640; EC 2.7.11.1]
Fancm (117229237): Fanconi anemia group M protein [K10896]
Fancl (117227488): E3 ubiquitin-protein ligase FANCL [K10606; EC 2.3.2.27]
117227453: WD repeat-containing protein 48 [K15361]
Usp1 (117229946): uncharacterized protein LOC117229946 [K11832; EC 3.4.19.12]
117217725: ubiquitin-conjugating enzyme E2 T-like [K13960; EC 2.3.2.23]
FANCI (117218227): Fanconi anemia group I protein homolog isoform X1 [K10895]
117218301: breast cancer type 2 susceptibility protein-like isoform X1 [K08775]
117219205: DNA repair protein RAD51 homolog 1-like [K04482]
117217654: uncharacterized protein LOC117217654 isoform X1 [K10605; EC 2.3.2.27]
117221979: Fanconi anemia group J protein-like [K15362; EC 5.6.2.3]
117226398: fanconi-associated nuclease 1-like isoform X1 [K15363; EC 3.1.21.-, 3.1.4.1]
Mlh1 (117219690): DNA mismatch repair protein Mlh1 isoform X1 [K08734]
Pms2 (117222833): mismatch repair endonuclease PMS2-like [K10858]
Rev1 (117223163): DNA repair protein rev1 isoform X1 [K03515; EC 2.7.7.-]
DNApol-zeta (117227409): DNA polymerase zeta catalytic subunit [K02350; EC 2.7.7.7]
PolI (117223736): DNA polymerase iota-like [K03510; EC 2.7.7.7]
117219223: recQ-mediated genome instability protein 1-like isoform X1 [K10990]
Top3beta (117220428): DNA topoisomerase 3-beta-1 [K03165; EC 5.6.2.1]
Top3alpha (117228464): DNA topoisomerase 3-alpha-like isoform X1 [K03165; EC 5.6.2.1]
Blm (117220741): Bloom syndrome protein homolog isoform X1 [K10901; EC 5.6.2.4]
RpA-70 (117219224): replication protein A 70 kDa DNA-binding subunit [K07466]
117223550: replication protein A 32 kDa subunit-like [K10739]
117229872: uncharacterized protein LOC117229872 isoform X1 [K10740]
mus81 (117225281): crossover junction endonuclease MUS81 [K08991; EC 3.1.22.-]
mms4 (117221121): crossover junction endonuclease EME1 [K10882; EC 3.1.22.-]
mei-9 (117221897): DNA repair endonuclease XPF isoform X1 [K10848; EC 3.1.-.-]
Ercc1 (117218172): DNA excision repair protein ERCC-1 [K10849]
slx1 (117224789): structure-specific endonuclease subunit slx1 isoform X1 [K15078; EC 3.6.1.-]

This pathway is Fanconi anemia pathway - Megalopta genalis.
KEGG pathway mgen03460
Class: Genetic Information Processing > Replication and repair
